Carubv10026052m.g targets
Capsella rubella, PlantRegMap

Method: promoter motif matches that lie in conserved elements or pass the FunTFBS conservation filter

Targets with a functional binding site (FunTFBS) (6):
Carubv10011785m.g, Carubv10014116m.g, Carubv10016858m.g, Carubv10018765m.g, Carubv10019529m.g, Carubv10024509m.g

Targets with a motif in a conserved element (50):
Carubv10014663m.g Carubv10023708m.g Carubv10004739m.g Carubv10011574m.g Carubv10019247m.g Carubv10001804m.g Carubv10013331m.g Carubv10019659m.g Carubv10001131m.g Carubv10026255m.g Carubv10019792m.g Carubv10002429m.g Carubv10020970m.g Carubv10016314m.g Carubv10028543m.g Carubv10011766m.g Carubv10023844m.g Carubv10012234m.g Carubv10000187m.g Carubv10017903m.g Carubv10005668m.g Carubv10006476m.g Carubv10005992m.g Carubv10014873m.g Carubv10028672m.g
Carubv10013391m.g Carubv10015446m.g Carubv10019830m.g Carubv10015710m.g Carubv10015969m.g Carubv10005453m.g Carubv10025289m.g Carubv10002480m.g Carubv10012342m.g Carubv10006838m.g Carubv10007400m.g Carubv10013724m.g Carubv10020206m.g Carubv10015756m.g Carubv10016924m.g Carubv10014320m.g Carubv10022126m.g Carubv10007368m.g Carubv10009902m.g Carubv10014514m.g Carubv10019954m.g Carubv10004940m.g Carubv10024834m.g Carubv10015331m.g Carubv10016101m.g
